# Porphyrin metabolism - Tsukamurella tyrosinosolvens
KEGG pathway tsm00860
Organism: Tsukamurella tyrosinosolvens (Prokaryotes > Bacteria > Actinomycetota > Tsukamurella)
Projected from a reference pathway through KEGG orthologs, so not all of it need apply to this organism.
Class: Metabolism > Metabolism of cofactors and vitamins

Heme biosynthesis, bacteria, glutamyl-tRNA => coproporphyrin III => heme (module M00926, complete in this genome)
Step 1: L-Glutamyl-tRNA(Glu) => (S)-4-Amino-5-oxopentanoate. L-Glutamyl-tRNA(Glu) + NADPH + H+ <=> (S)-4-Amino-5-oxopentanoate + tRNA(Glu) + NADP+ (R04109, EC 1.2.1.70). Catalysed by glutamyl-tRNA reductase: ASU32_03415.
Step 2: (S)-4-Amino-5-oxopentanoate => 5-Aminolevulinate. 5-Aminolevulinate <=> (S)-4-Amino-5-oxopentanoate (R02272, EC 5.4.3.8). Catalysed by glutamate-1-semialdehyde 2,1-aminomutase: ASU32_00735, ASU32_03550.
Step 3: 5-Aminolevulinate => Porphobilinogen. 2 5-Aminolevulinate <=> Porphobilinogen + 2 H2O (R00036, EC 4.2.1.24). Catalysed by porphobilinogen synthase: ASU32_03430.
Step 4: Porphobilinogen => Hydroxymethylbilane. 4 Porphobilinogen + H2O <=> Hydroxymethylbilane + 4 Ammonia (R00084, EC 2.5.1.61). Catalysed by hydroxymethylbilane synthase: ASU32_03420.
Step 5: Hydroxymethylbilane => Uroporphyrinogen III. Hydroxymethylbilane <=> Uroporphyrinogen III + H2O (R03165, EC 4.2.1.75). Catalysed by uroporphyrinogen-III synthase: ASU32_07810; uroporphyrinogen III methyltransferase / synthase: ASU32_03425.
Step 6: Uroporphyrinogen III => Coproporphyrinogen III. Uroporphyrinogen III <=> Coproporphyrinogen III + 4 CO2 (R03197, EC 4.1.1.37). Catalysed by uroporphyrinogen decarboxylase: ASU32_10155.
Step 7: Coproporphyrinogen III => Coproporphyrin III. Coproporphyrinogen III + 3 Oxygen <=> Coproporphyrin III + 3 Hydrogen peroxide (R04178, EC 1.3.3.15). Catalysed by protoporphyrinogen/coproporphyrinogen III oxidase: ASU32_10160.
Step 8: Coproporphyrin III => Fe-coproporphyrin III. Fe-coproporphyrin III + 2 H+ <=> Coproporphyrin III + Fe2+ (R11329, EC 4.99.1.9). Catalysed by protoporphyrin/coproporphyrin ferrochelatase: ASU32_11315.
Step 9: Fe-coproporphyrin III => Heme. Fe-coproporphyrin III + 2 Hydrogen peroxide <=> Heme + 2 CO2 + 4 H2O (R11522, EC 1.3.98.5). Catalysed by hydrogen peroxide-dependent heme synthase: ASU32_10165.

Siroheme biosynthesis, glutamyl-tRNA => siroheme (module M00846, complete in this genome)
Step 1: L-Glutamyl-tRNA(Glu) => (S)-4-Amino-5-oxopentanoate. Reaction R04109 (ASU32_03415), as in step 1 of module M00926.
Step 2: (S)-4-Amino-5-oxopentanoate => 5-Aminolevulinate. Reaction R02272 (ASU32_00735, ASU32_03550), as in step 2 of module M00926.
Step 3: 5-Aminolevulinate => Porphobilinogen. Reaction R00036 (ASU32_03430), as in step 3 of module M00926.
Step 4: Porphobilinogen => Hydroxymethylbilane. Reaction R00084 (ASU32_03420), as in step 4 of module M00926.
Step 5: Hydroxymethylbilane => Uroporphyrinogen III. Reaction R03165 (ASU32_07810, ASU32_03425), as in step 5 of module M00926.
Step 6: Uroporphyrinogen III => Precorrin 2. 2 S-Adenosyl-L-methionine + Uroporphyrinogen III <=> 2 S-Adenosyl-L-homocysteine + Precorrin 2 (R03194, EC 2.1.1.107). Catalysed by uroporphyrin-III C-methyltransferase / precorrin-2 dehydrogenase / sirohydrochlorin ferrochelatase: ASU32_09230; uroporphyrinogen III methyltransferase / synthase: ASU32_03425.
Step 7: Precorrin 2 => Sirohydrochlorin. Precorrin 2 + NAD+ <=> Sirohydrochlorin + NADH + H+ (R03947, EC 1.3.1.76). Catalysed by uroporphyrin-III C-methyltransferase / precorrin-2 dehydrogenase / sirohydrochlorin ferrochelatase: ASU32_09230.
Step 8: Sirohydrochlorin => Siroheme. Siroheme + 2 H+ <=> Fe2+ + Sirohydrochlorin (R02864, EC 4.99.1.4). Catalysed by uroporphyrin-III C-methyltransferase / precorrin-2 dehydrogenase / sirohydrochlorin ferrochelatase: ASU32_09230.

Cobalamin biosynthesis, aerobic, uroporphyrinogen III => precorrin 2 => cobyrinate a,c-diamide (module M00925, partly present)
Step 1: Uroporphyrinogen III => Precorrin 2. Reaction R03194 (ASU32_09230, ASU32_03425), as in step 6 of module M00846.
Step 2: Precorrin 2 => Precorrin 3A. S-Adenosyl-L-methionine + Precorrin 2 <=> S-Adenosyl-L-homocysteine + Precorrin 3A + H+ (R03948, EC 2.1.1.130). Catalysed by precorrin-2 C20-methyltransferase / precorrin-3B C17-methyltransferase: ASU32_11920.
Step 3: Precorrin 3A => Precorrin 3B. Precorrin 3A + Oxygen + NADH + H+ <=> Precorrin 3B + NAD+ + H2O (R05217, EC 1.14.13.83). Catalysed by precorrin-3B synthase: ASU32_11930.
Step 4: Precorrin 3B => Precorrin 4. S-Adenosyl-L-methionine + Precorrin 3B <=> S-Adenosyl-L-homocysteine + Precorrin 4 (R05180, EC 2.1.1.131). Catalysed by precorrin-2 C20-methyltransferase / precorrin-3B C17-methyltransferase: ASU32_11920.
Step 5: Precorrin 4 => Precorrin 5. S-Adenosyl-L-methionine + Precorrin 4 <=> S-Adenosyl-L-homocysteine + Precorrin 5 (R05181, EC 2.1.1.133). Catalysed by precorrin-4/cobalt-precorrin-4 C11-methyltransferase: ASU32_11875.
Step 6: Precorrin 5 => Precorrin 6X. Precorrin 6X + Acetate + S-Adenosyl-L-homocysteine <=> Precorrin 5 + S-Adenosyl-L-methionine + H2O (R05219, EC 2.1.1.152). Catalysed by precorrin-6A synthase: ASU32_04675.
Step 7: Precorrin 6X => Precorrin 6Y. Precorrin 6Y + NADP+ <=> Precorrin 6X + NADPH + H+ (R05150, EC 1.3.1.54). Catalysed by precorrin-6A/cobalt-precorrin-6A reductase: ASU32_11880.
Step 8: Precorrin 6Y => Precorrin 8X. 2 S-Adenosyl-L-methionine + Precorrin 6Y <=> 2 S-Adenosyl-L-homocysteine + Precorrin 8X + CO2 (R05149, EC 2.1.1.132). Catalysed by precorrin-6B C5,15-methyltransferase / cobalt-precorrin-6B C5,C15-methyltransferase: ASU32_11870.
Step 9: Precorrin 8X <=> Hydrogenobyrinate (R05177, EC 5.4.99.61). Catalysed by precorrin-8X/cobalt-precorrin-8 methylmutase: cobH (ASU32_11925).
Step 10: Hydrogenobyrinate => Hydrogenobyrinate a,c diamide. Hydrogenobyrinate + 2 L-Glutamine + 2 ATP + 2 H2O <=> Hydrogenobyrinate a,c diamide + 2 Orthophosphate + 2 L-Glutamate + 2 ADP (R05224, EC 6.3.5.9). Catalysed by cobyrinic acid a,c-diamide synthase: ASU32_09220.
Step 11: Hydrogenobyrinate a,c diamide => Cob(II)yrinate a,c diamide. Hydrogenobyrinate a,c diamide + Cobalt ion + ATP + H2O <=> Cob(II)yrinate a,c diamide + Orthophosphate + ADP + H+ (R05227, EC 6.6.1.2). Catalysed by cobaltochelatase CobN: ASU32_11970.

Heme biosynthesis, plants and bacteria, glutamate => heme (module M00121, partly present)
Step 1: L-Glutamate => L-Glutamyl-tRNA(Glu). tRNA(Glu) + L-Glutamate + ATP <=> L-Glutamyl-tRNA(Glu) + Diphosphate + AMP (R05578, EC 6.1.1.17). Catalysed by glutamyl-tRNA synthetase: ASU32_15945, ASU32_22815.
Step 2: L-Glutamyl-tRNA(Glu) => (S)-4-Amino-5-oxopentanoate. Reaction R04109 (ASU32_03415), as in step 1 of module M00926.
Step 3: (S)-4-Amino-5-oxopentanoate => 5-Aminolevulinate. Reaction R02272 (ASU32_00735, ASU32_03550), as in step 2 of module M00926.
Step 4: 5-Aminolevulinate => Porphobilinogen. Reaction R00036 (ASU32_03430), as in step 3 of module M00926.
Step 5: Porphobilinogen => Hydroxymethylbilane. Reaction R00084 (ASU32_03420), as in step 4 of module M00926.
Step 6: Hydroxymethylbilane => Uroporphyrinogen III. Reaction R03165 (ASU32_07810, ASU32_03425), as in step 5 of module M00926.
Step 7: Uroporphyrinogen III => Coproporphyrinogen III. Reaction R03197 (ASU32_10155), as in step 6 of module M00926.
Step 8: Coproporphyrinogen III => Protoporphyrinogen IX. Reaction R03220 or R06895. No gene is listed for this step.
Step 9: Protoporphyrinogen IX => Protoporphyrin. Protoporphyrinogen IX + 3 Oxygen <=> Protoporphyrin + 3 Hydrogen peroxide (R03222, EC 1.3.3.4). Catalysed by protoporphyrinogen/coproporphyrinogen III oxidase: ASU32_10160.
Step 10: Protoporphyrin => Heme. Protoporphyrin + Fe2+ <=> Heme + 2 H+ (R00310, EC 4.98.1.1). Catalysed by protoporphyrin/coproporphyrin ferrochelatase: ASU32_11315.

Cobalamin biosynthesis, cobyrinate a,c-diamide => cobalamin (module M00122, partly present)
Step 1: Cob(II)yrinate a,c diamide => Adenosyl cobyrinate a,c diamide. 2 ATP + 2 Cob(II)yrinate a,c diamide + [Reduced NADPH---hemoprotein reductase] <=> 2 Triphosphate + 2 Adenosyl cobyrinate a,c diamide + [Oxidized NADPH---hemoprotein reductase] (R12184, EC 2.5.1.17). Catalysed by cob(I)alamin adenosyltransferase: ASU32_07095; cob(I)alamin adenosyltransferase: ASU32_09215.
Step 2: Adenosyl cobyrinate a,c diamide => Adenosyl cobyrinate hexaamide. Adenosyl cobyrinate a,c diamide + 4 L-Glutamine + 4 ATP + 4 H2O <=> Adenosyl cobyrinate hexaamide + 4 L-Glutamate + 4 Orthophosphate + 4 ADP (R05225, EC 6.3.5.10). Catalysed by adenosylcobyric acid synthase: ASU32_09180.
Step 3: Adenosyl cobyrinate hexaamide => Adenosyl cobinamide. ATP + Adenosyl cobyrinate hexaamide + (R)-1-Aminopropan-2-ol <=> ADP + Orthophosphate + Adenosyl cobinamide (R07302, EC 6.3.1.10). Catalysed by adenosylcobinamide-phosphate synthase: ASU32_15130.
Step 4: Adenosyl cobinamide => Adenosyl cobinamide phosphate. Reaction R05221 or R06558. No gene is listed for this step.
- Alternative to steps 3-4: Adenosyl cobyrinate hexaamide => Adenosyl cobinamide phosphate. Adenosyl cobyrinate hexaamide + D-1-Aminopropan-2-ol O-phosphate + ATP <=> Adenosyl cobinamide phosphate + ADP + Orthophosphate (R06529, EC 6.3.1.10). Catalysed by adenosylcobinamide-phosphate synthase: ASU32_15130.
Step 5: Adenosyl cobinamide phosphate => Adenosine-GDP-cobinamide. Reaction R05222. No gene is listed for this step.
Step 6: New starting compound: Dimethylbenzimidazole => N1-(5-Phospho-alpha-D-ribosyl)-5,6-dimethylbenzimidazole. Nicotinate D-ribonucleotide + Dimethylbenzimidazole <=> Nicotinate + N1-(5-Phospho-alpha-D-ribosyl)-5,6-dimethylbenzimidazole + H+ (R04148, EC 2.4.2.21). Catalysed by nicotinate-nucleotide--dimethylbenzimidazole phosphoribosyltransferase: ASU32_14875.
Step 7: N1-(5-Phospho-alpha-D-ribosyl)-5,6-dimethylbenzimidazole => alpha-Ribazole. N1-(5-Phospho-alpha-D-ribosyl)-5,6-dimethylbenzimidazole + H2O <=> alpha-Ribazole + Orthophosphate (R04594, EC 3.1.3.73). Catalysed by alpha-ribazole phosphatase: ASU32_15100.
Step 8: Adenosine-GDP-cobinamide + alpha-Ribazole => Cobamide coenzyme. Cobamide coenzyme + GMP <=> Adenosine-GDP-cobinamide + alpha-Ribazole (R05223, EC 2.7.8.26). Catalysed by adenosylcobinamide-GDP ribazoletransferase: ASU32_14880.

Further reactions
- Cobalt-sirohydrochlorin => Cobalt-factor III. Cobalt-sirohydrochlorin + S-Adenosyl-L-methionine <=> Cobalt-factor III + S-Adenosyl-L-homocysteine (R05808, EC 2.1.1.151). Catalysed by precorrin-2 C20-methyltransferase / precorrin-3B C17-methyltransferase: ASU32_11920.
- Cobalt-precorrin 4 => Cobalt-precorrin 5A. Cobalt-precorrin 4 + S-Adenosyl-L-methionine <=> Cobalt-precorrin 5A + S-Adenosyl-L-homocysteine (R05810, EC 2.1.1.271). Catalysed by precorrin-4/cobalt-precorrin-4 C11-methyltransferase: ASU32_11875.
- Cobalt-precorrin 6 => Cobalt-dihydro-precorrin 6. Cobalt-precorrin 6 + NADH + H+ <=> Cobalt-dihydro-precorrin 6 + NAD+ (R05812, EC 1.3.1.106). Catalysed by precorrin-6A/cobalt-precorrin-6A reductase: ASU32_11880.
- Cobalt-dihydro-precorrin 6 => Cobalt-precorrin 7. Cobalt-dihydro-precorrin 6 + S-Adenosyl-L-methionine <=> Cobalt-precorrin 7 + S-Adenosyl-L-homocysteine + CO2 (R07774, EC 2.1.1.196). Catalysed by precorrin-6B C5,15-methyltransferase / cobalt-precorrin-6B C5,C15-methyltransferase: ASU32_11870.
- Cobalt-precorrin 7 => Cobalt-precorrin 8. Cobalt-precorrin 7 + S-Adenosyl-L-methionine <=> Cobalt-precorrin 8 + S-Adenosyl-L-homocysteine (R07775, EC 2.1.1.289). Catalysed by precorrin-6B C5,15-methyltransferase / cobalt-precorrin-6B C5,C15-methyltransferase: ASU32_11870.
- Cobalt-precorrin 8 <=> Cobyrinate (R05814, EC 5.4.99.60). Catalysed by precorrin-8X/cobalt-precorrin-8 methylmutase: cobH.
- Cobyrinate => Cob(II)yrinate a,c diamide. Cobyrinate + 2 L-Glutamine + 2 ATP + 2 H2O <=> Cob(II)yrinate a,c diamide + 2 L-Glutamate + 2 ADP + 2 Orthophosphate (R05815, EC 6.3.5.11). Catalysed by cobyrinic acid a,c-diamide synthase: ASU32_09220.
- Cob(I)yrinate a,c diamide => Adenosyl cobyrinate a,c diamide. Cob(I)yrinate a,c diamide + ATP <=> Adenosyl cobyrinate a,c diamide + Triphosphate (R05220, EC 2.5.1.17). Catalysed by cob(I)alamin adenosyltransferase: ASU32_07095; cob(I)alamin adenosyltransferase: ASU32_09215.
- Uroporphyrinogen I => Coproporphyrinogen I. Uroporphyrinogen I <=> Coproporphyrinogen I + 4 CO2 (R04972, EC 4.1.1.37). Catalysed by uroporphyrinogen decarboxylase: ASU32_10155.
- Protoporphyrin => Magnesium protoporphyrin. ATP + Protoporphyrin + Magnesium cation + H2O <=> ADP + Orthophosphate + Magnesium protoporphyrin + 2 H+ (R03877, EC 6.6.1.1). Catalysed by magnesium chelatase subunit D: ASU32_09210; magnesium chelatase subunit I: ASU32_04970.
- Biliverdin => Bilirubin. Bilirubin + Oxidised coenzyme F420-(gamma-Glu)n <=> Biliverdin + Reduced coenzyme F420-(gamma-Glu)n (R12481, EC 1.3.98.-). Catalysed by F420H(2)-dependent biliverdin reductase: ASU32_11860.
- Heme => Heme O. Heme + H2O + trans,trans-Farnesyl diphosphate <=> Heme O + Diphosphate (R07411, EC 2.5.1.141). Catalysed by heme o synthase: ASU32_13925.
- Heme O => Heme A. Heme O + H2O + 2 Acceptor <=> Heme A + 2 Reduced acceptor (R07412, EC 1.17.99.9). Catalysed by heme a synthase: ASU32_13895.
- Heme => Biliverdin-IX-delta + Fe2+. Heme + 3 Reduced acceptor + 3 Oxygen <=> Biliverdin-IX-delta + CO + Fe2+ + 3 Acceptor + 3 H2O (R11816, EC 1.14.99.58). Catalysed by heme oxygenase (biliverdin-IX-beta and delta-forming): ASU32_04580.
- Heme => Biliverdin-IX-beta + Fe2+. Heme + 3 Reduced acceptor + 3 Oxygen <=> Biliverdin-IX-beta + CO + Fe2+ + 3 Acceptor + 3 H2O (R11817, EC 1.14.99.58). Catalysed by heme oxygenase (biliverdin-IX-beta and delta-forming): ASU32_04580.
- Cob(I)alamin => Cobamide coenzyme. ATP + Cob(I)alamin <=> Triphosphate + Cobamide coenzyme (R01492, EC 2.5.1.17). Catalysed by cob(I)alamin adenosyltransferase: ASU32_07095; cob(I)alamin adenosyltransferase: ASU32_09215.
- Cobinamide => Adenosyl cobinamide. ATP + Cobinamide <=> Triphosphate + Adenosyl cobinamide (R07268, EC 2.5.1.17). Catalysed by cob(I)alamin adenosyltransferase: ASU32_07095; cob(I)alamin adenosyltransferase: ASU32_09215.

Modules complete in this genome
- Siroheme biosynthesis, glutamyl-tRNA => siroheme (M00846)
- Heme biosynthesis, bacteria, glutamyl-tRNA => coproporphyrin III => heme (M00926)
